Cell cycle organisation > DNA replication > preinitiation > helicase loading factor (CDC6)
Lactuca sativa, MapMan bin assignment (PLAZA 5.0)

Identifier: 13.2.1.4
Parent bin: Cell cycle organisation > DNA replication > preinitiation

Genes assigned to this bin (1):
- Lsat_1_v5_gn_9_19501
